Estrone Metabolism (SMP0063696, PW064678)

Organism: Mus musculus
Category: Metabolite Pathway / Metabolic
Propagated by homology from PW031778

Reactions and transport
1. Uridine diphosphate glucuronic acid + Estrone => Estrone glucuronide + Uridine 5'-diphosphate; enzyme: UDP-glucuronosyltransferase 1-1; EC 2.4.1.17; in Endoplasmic Reticulum Membrane
2. Hydrogen Ion + Estrone + NADPH <=> NADP + Estradiol; enzyme: Estradiol 17-beta-dehydrogenase 11 (Hsd17b11); EC 1.1.1.62; in Cytosol
3. Oxygen + Estradiol + NADPH + Hydrogen Ion => Water + Estriol + NADP; in Endoplasmic Reticulum Membrane
4. Oxygen + NADPH + Estrone + Hydrogen Ion => Water + 16a-Hydroxyestrone + NADP; in Endoplasmic Reticulum Membrane
5. Hydrogen Ion + NADH + 16a-Hydroxyestrone <=> Estriol + NAD; enzyme: Estradiol 17-beta-dehydrogenase 11 (Hsd17b11); in Cytosol
6. NADH + Oxygen + Estrone + Hydrogen Ion => Water + NAD + 2-Hydroxyestrone; in Endoplasmic Reticulum Membrane
7. 2-Hydroxyestrone + S-Adenosylmethionine => S-Adenosylhomocysteine + 2-Methoxyestrone; enzyme: Transmembrane O-methyltransferase homolog (Tomt); in Cytosol
8. Uridine diphosphate glucuronic acid + 2-Methoxyestrone => Uridine 5'-diphosphate + 2-Methoxyestrone 3-glucuronide; enzyme: UDP-glucuronosyltransferase 1-1; EC 2.4.1.17; in Endoplasmic Reticulum Membrane
9. Phosphoadenosine phosphosulfate + Estrone => Adenosine 3',5'-diphosphate + Estrone sulfate; enzyme: Estrogen sulfotransferase (Sult1e1); EC 2.8.2.4; in Cytosol

Proteins
Estrogen sulfotransferase, testis isoform (Sult1e1, P49891); Transmembrane O-methyltransferase homolog (Tomt, A1Y9I9); Estradiol 17-beta-dehydrogenase 11 (Hsd17b11, Q9EQ06)

Metabolites
16a-Hydroxyestrone; 2-Hydroxyestrone; 2-Methoxyestrone; 2-Methoxyestrone 3-glucuronide; Adenosine 3',5'-diphosphate; Estradiol; Estriol; Estrone; Estrone glucuronide; Estrone sulfate; Hydrogen Ion; NAD; NADH; NADP; NADPH; Oxygen; Phosphoadenosine phosphosulfate; S-Adenosylhomocysteine; S-Adenosylmethionine; Uridine 5'-diphosphate; Uridine diphosphate glucuronic acid; Water

Summary
Estrone (also known as oestrone) is a weak endogenous estrogen, a steroid and minor female sex hormone. Estrone is synthesized from cholesterol and secreted from gonads. Endoplasmic reticulum (ER) is the place that estrone undergoes primary metabolism. Estrone sulfate and estrone glucuronide are the conjugated product of estrone; and CYP450 can hydroxylate estrone into catechol estrogens. The enzyme catechol O-methyltransferase catalyzes the conversion of 2-hydroxyestrone into 2-methoxyestrone which is used to synthesize 2-methoxyestrone 3-glucuronide via the membrane-associated massive multimer UDP-glucuronosyltransferase 1-1. Estrone can also be reversibly converted into estradiol by estradiol 17-beta-dehydrogenase 1. This same enzyme can reversibly convert 16a-hydroxyestrone (synthesized from estrone via cytochrome P450 3A5) into estriol. Estriol is alternatively synthesized from estradiol via cytochrome P450 3A5.

References
PMID 11884392, PMID 7750469, PMID 9360604, PMID 9765259, PMID 6547952, PMID 3988744, PMID 3308449, PMID 9707588, PMID 16141072, PMID 19468303, PMID 11584023, PMID 2895472, PMID 2559088, PMID 8645260